Purine and Pyrimidine Biosynthesis in Sphingobium faniae CGMCC 1 7749
Subsystem of EMBL GEMs Sphingobium faniae CGMCC 1 7749, a genome-scale metabolic model of Sphingobium faniae CGMCC 1 7749. It holds 22 reactions and 22 genes.
The model file names no subsystems; reactions are grouped by the subsystem or pathway that their identifiers have in BiGG, VMH, KEGG or MetaCyc, so a group may be only a fragment of its pathway.

- L-Aspartate + GTP + IMP => N6-(1,2-Dicarboxyethyl)-AMP + GDP + 2 H+ + Phosphate in the cytosol. Adenylosuccinate synthase (EC 6.3.4.4), encoded by WP_092957505.1.
- N6-(1,2-Dicarboxyethyl)-AMP <=> AMP + Fumarate in the cytosol. Adenylsuccinate lyase (EC 4.3.2.2), encoded by WP_092950903.1.
- (S)-2-[5-Amino-1-(5-phospho-D-ribosyl)imidazole-4-carboxamido]succinate <=> 5-Amino-1-(5-Phospho-D-ribosyl)imidazole-4-carboxamide + Fumarate in the cytosol. Adenylosuccinate lyase (EC 4.3.2.2), encoded by WP_092950903.1.
- 10-Formyltetrahydrofolate + 5-Amino-1-(5-Phospho-D-ribosyl)imidazole-4-carboxamide <=> 5-Formamido-1-(5-phospho-D-ribosyl)imidazole-4-carboxamide + 5,6,7,8-Tetrahydrofolate in the cytosol. Phosphoribosylaminoimidazolecarboxamide formyltransferase (EC 2.1.2.3), encoded by WP_092954148.1.
- H2O + IMP <=> 5-Formamido-1-(5-phospho-D-ribosyl)imidazole-4-carboxamide in the cytosol. IMP cyclohydrolase (EC 3.5.4.10), encoded by WP_092954148.1.
- 10-Formyltetrahydrofolate + N1-(5-Phospho-D-ribosyl)glycinamide <=> N2-Formyl-N1-(5-phospho-D-ribosyl)glycinamide + H+ + 5,6,7,8-Tetrahydrofolate in the cytosol. Phosphoribosylglycinamide formyltransferase (EC 2.1.2.2), encoded by WP_092954606.1 or WP_092958918.1.
- ATP + N2-Formyl-N1-(5-phospho-D-ribosyl)glycinamide + L-Glutamine + H2O => ADP + 2-(Formamido)-N1-(5-phospho-D-ribosyl)acetamidine + L-Glutamate + H+ + Phosphate in the cytosol. Phosphoribosylformylglycinamidine synthase (EC 6.3.5.3), encoded by WP_092952519.1.
- ATP + 2-(Formamido)-N1-(5-phospho-D-ribosyl)acetamidine => ADP + 5-amino-1-(5-phospho-D-ribosyl)imidazole + 2 H+ + Phosphate in the cytosol. Phosphoribosylaminoimidazole synthase (EC 6.3.3.1), encoded by WP_092954609.1.
- L-Aspartate + Carbamoyl phosphate => N-Carbamoyl-L-aspartate + H+ + Phosphate in the cytosol. Aspartate carbamoyltransferase (EC 2.1.3.2), encoded by WP_092951303.1.
- (S)-Dihydroorotate + H2O <=> N-Carbamoyl-L-aspartate + H+ in the cytosol. Dihydroorotase (EC 3.5.2.3), encoded by WP_092951630.1 or WP_092955802.1 or WP_092956184.1.
- ATP + L-Glutamine + H2O + UTP => ADP + CTP + L-Glutamate + 2 H+ + Phosphate in the cytosol. CTP synthase (glutamine) (EC 6.3.4.2), encoded by WP_092951539.1.
- (S)-Dihydroorotate + Ubiquinone-8 => Orotate + Ubiquinol-8 in the cytosol. Dihydoorotic acid dehydrogenase (quinone8), encoded by WP_092955955.1.
- Orotidine 5'-phosphate + Diphosphate <=> Orotate + 5-Phospho-alpha-D-ribose 1-diphosphate in the cytosol. Orotate phosphoribosyltransferase (EC 2.4.2.10), encoded by WP_092956211.1.
- L-Glutamine + H2O + 5-Phospho-alpha-D-ribose 1-diphosphate => L-Glutamate + Diphosphate + 5-Phospho-beta-D-ribosylamine in the cytosol. Glutamine phosphoribosyldiphosphate amidotransferase (EC 2.4.2.14), encoded by WP_092957796.1.
- ATP + Glycine + 5-Phospho-beta-D-ribosylamine <=> ADP + N1-(5-Phospho-D-ribosyl)glycinamide + H+ + Phosphate in the cytosol. Phosphoribosylglycinamide synthase (EC 6.3.4.13), encoded by WP_092957627.1.
- ATP + Formate + N1-(5-Phospho-D-ribosyl)glycinamide => ADP + N2-Formyl-N1-(5-phospho-D-ribosyl)glycinamide + H+ + Phosphate in the cytosol. GAR transformylase-T (EC 2.1.2.-), encoded by WP_092958918.1.
- (S)-Dihydroorotate + Menaquinone 8 => Menaquinol 8 + Orotate in the cytosol. Dihydroorotic acid (menaquinone-8), encoded by WP_092955955.1.
- H2O + IMP + Nicotinamide adenine dinucleotide => H+ + Nicotinamide adenine dinucleotide - reduced + Xanthosine 5'-phosphate in the cytosol. IMP dehydrogenase (EC 1.1.1.205), encoded by WP_092953345.1 or WP_092954836.1.
- ATP + Ammonium + Xanthosine 5'-phosphate => AMP + GMP + 2 H+ + Diphosphate in the cytosol. GMP synthase (EC 6.3.5.2), encoded by WP_092952875.1 or WP_092958743.1.
- ATP + L-Glutamine + H2O + Xanthosine 5'-phosphate => AMP + L-Glutamate + GMP + 2 H+ + Diphosphate in the cytosol. GMP synthase (EC 6.3.5.2), encoded by WP_092952875.1 or WP_092958743.1.
- H+ + Orotidine 5'-phosphate => CO2 + UMP in the cytosol. Orotidine-5'-phosphate decarboxylase (EC 4.1.1.23), encoded by WP_092950911.1.
- 5-amino-1-(5-phospho-D-ribosyl)imidazole-4-carboxylate + L-Aspartate + ATP => (S)-2-[5-Amino-1-(5-phospho-D-ribosyl)imidazole-4-carboxamido]succinate + ADP + H+ + Phosphate in the cytosol. Phosphoribosylaminoimidazolesuccinocarboxamide synthase (EC 6.3.2.6), encoded by WP_092959125.1.

Genes: WP_092950903.1, WP_092957505.1, WP_092954148.1, WP_092951303.1, WP_092951539.1, WP_092955955.1, WP_092951630.1, WP_092955802.1, WP_092956184.1, WP_092954606.1, WP_092958918.1, WP_092957796.1, WP_092952875.1, WP_092958743.1, WP_092953345.1, WP_092954836.1, WP_092950911.1, WP_092956211.1, WP_092957627.1, WP_092954609.1, WP_092959125.1, WP_092952519.1